Organism: Daedalea quercina L-15889. Proteins placed by automatic annotation (unreviewed entries).

Other members. Genes: DAEQUDRAFT_769969 (A0A165L9U7), DAEQUDRAFT_769970 (A0A165L9V9)

Pathway: GDP-L-fucose biosynthesis via de novo pathway (nucleotide-sugar biosynthesis) in Daedalea quercina L-15889.
